Organism: Anaerobranca californiensis DSM 14826. Proteins placed by automatic annotation (unreviewed entries).

Sub-pathway: D-ribose 5-phosphate from beta-D-ribopyranose
Step 2 of 2: ribokinase (EC 2.7.1.15). Genes: rbsK (SAMN02745227_01670, A0A1M6Q924)
  D-ribose + ATP = D-ribose 5-phosphate + ADP + H(+) [RHEA:13697]

Pathway: D-ribose degradation (carbohydrate metabolism) in Anaerobranca californiensis DSM 14826.
